Organism: Rattus norvegicus (translated from human by orthology)

Regulation collected from pathway and interaction resources:
- Plk2 acts on [this gene product] [HPRD, PhosphoPoint, SPIKE; PMID 16169070]
- Binding partners, no direction known: A0A0U1RVI9 [HPRD, SPIKE; PMID 16169070]; A0A8I6APQ4 [HINT, HuRI, IntAct; PMID 33961781, 32296183]; B3gntl1 [HPRD, SPIKE; PMID 16169070]; Crabp1 [HPRD, SPIKE; PMID 16169070]; D3ZT78 [HPRD, SPIKE; PMID 16169070]; Hap1 [HPRD, SPIKE; PMID 16169070, 16713569]; Idua [HPRD, SPIKE; PMID 16169070]; Insm1 [HPRD, SPIKE; PMID 16169070]; Kbtbd4 [HPRD, SPIKE; PMID 16169070]; Lin7b [HINT, HuRI, IntAct; PMID 33961781, 32296183]; Mcm2 [HPRD, SPIKE; PMID 16169070]; Mdh1 [HPRD, SPIKE; PMID 16169070]; Noa1 [HPRD, SPIKE; PMID 16169070, 17145710]; Rab31 [HPRD, SPIKE; PMID 16169070]; Rps2 [HPRD, SPIKE; PMID 16169070]; Scn2a [HPRD, SPIKE; PMID 16169070]; Sf3b3 [HPRD, SPIKE; PMID 16169070]; Trim41 [HPRD, SPIKE; PMID 16169070]

Target: Mpp3
Identifier: O88954
Protein name: MAGUK p55 subfamily member 3